A KEGG organism pathway
Organism: Microbacterium paludicola (Prokaryotes > Bacteria > Actinomycetota > Microbacterium)
The steps and any description are KEGG's general ones. This genome's genes are matched to them by orthology.

Reactions
Geranylgeranyl diphosphate => Prephytoene diphosphate. 2 Geranylgeranyl diphosphate <=> Diphosphate + Prephytoene diphosphate (R02065, EC 2.5.1.32). Catalysed by 15-cis-phytoene synthase: BO218_04270.
Prephytoene diphosphate => 15-cis-Phytoene. Prephytoene diphosphate <=> Diphosphate + 15-cis-Phytoene (R04218, EC 2.5.1.32). Catalysed by 15-cis-phytoene synthase: BO218_04270.
Prephytoene diphosphate => 15-cis-Phytoene. Prephytoene diphosphate <=> all-trans-Phytoene + Diphosphate (R07270, EC 2.5.1.32). Catalysed by 15-cis-phytoene synthase: BO218_04270.

This pathway is Carotenoid biosynthesis - Microbacterium paludicola.
KEGG pathway mpal00906
Class: Metabolism > Metabolism of terpenoids and polyketides
